Organism: Roseburia inulinivorans DSM 16841
Category: Metabolite Pathway / Metabolic
Propagated by homology from SMP0002054

Description:
Spermidine is formed from decarboxy-SAM and putrescine by catalyzing spermidine synthase (also knowns as polyamine aminopropyltransferase). The source of putrescine is transported from outside of cell by putrescine/spermidine ABC transporter. Decarboxy-SAM comes from S-Adenosylmethionine with catalyzation of adenosylmethionine decarboxylase and cofactors: pyruvic acid and magnesium. The other product of the aminopropyltransferase reaction is S-methyl-5'-thioadenosine (MTA), which can be recycled back to L-methionine in many organisms, but not in E. coli. Inhibition of E. coli adenosylmethionine decarboxylase by spermidine appears to be the most significant regulator of polyamine biosynthesis, probably limiting it when the intracellular spermidine concentration becomes excessive. In E. coli most intracellular spermidine is bound to nucleic acids and phospholipids. (EcoCyc)

Proteins:
Spermidine/putrescine import ATP-binding protein PotA; Transporter

Genes in the diagram:
potA, ROSEINA2194_02730, ROSEINA2194_02731, ROSEINA2194_02732, bltR, speE

Compounds and other labels in the diagram:
5'-Methylthioadenosine; Adenosine diphosphate; Adenosine triphosphate; Biotin; Carbon dioxide; Decarboxy-SAM; Hydrogen Ion; Magnesium; Phosphate; Protein; Putrescine; Pyruvic acid; S-Adenosylmethionine; Spermidine; Water

Pathway: Spermidine Biosynthesis I (SMP0472084)